Citric Acid Cycle in Symbiobacterium thermophilum IAM 14863 IAM14863
Subsystem of EMBL GEMs Symbiobacterium thermophilum IAM 14863 IAM14863, a genome-scale metabolic model of Symbiobacterium thermophilum IAM 14863 IAM14863. It holds 9 reactions and 13 genes.
The model file names no subsystems; reactions are grouped by the subsystem or pathway that their identifiers have in BiGG, VMH, KEGG or MetaCyc, so a group may be only a fragment of its pathway.

reaction | equation | compartment | EC | gene rule | PMID
Fumarase | Fumarate + H2O <=> L-Malate | cytosol | 4.2.1.2 | WP_011196763.1 and WP_011196764.1 | -
Malate dehydrogenase | L-Malate + NAD+ <=> H+ + NADH + Oxaloacetate | cytosol | 1.1.1.37 | WP_011196666.1 or WP_050742089.1 | -
Citrate synthase | Acetyl-CoA + H2O + Oxaloacetate => Citrate + CoA + H+ | cytosol | 2.3.3.3 | WP_011196665.1 | -
Aconitase | Citrate <=> Isocitrate | cytosol | 4.2.1.3 | WP_011197277.1 | -
Aconitase (half-reaction B, Isocitrate hydro-lyase) | Cis-Aconitate + H2O <=> Isocitrate | cytosol | 4.2.1.3 | WP_011197277.1 | -
Isocitrate dehydrogenase (NADP) | Isocitrate + NADP+ <=> 2-Oxoglutarate + CO2 + NADPH | cytosol | 1.1.1.42 | WP_011196073.1 or WP_043715923.1 | -
Aconitase (half-reaction A, Citrate hydro-lyase) | Citrate <=> Cis-Aconitate + H2O | cytosol | 4.2.1.3 | WP_011197277.1 | -
Succinate dehydrogenase | FADH2 + Fumarate => FAD + Succinate | cytosol | 1.3.5.1 | WP_011197287.1 and WP_011197288.1 and WP_050742325.1 | -
Succinyl-CoA synthetase (ADP-forming) | ATP + CoA + Succinate <=> ADP + Phosphate + Succinyl-CoA | cytosol | 6.2.1.5 | WP_011196655.1 and WP_011196656.1 | -